Organism: Cardamine hirsuta
Source: MapMan bin assignment (PLAZA 5.0)

Genes assigned to this bin (1):
- CARHR080570

MapMan bin: Lipid metabolism > sphingolipid biosynthesis > ketosphinganine reductase (TSC10)
Identifier: 5.4.3
Parent bin: Lipid metabolism > sphingolipid biosynthesis
